L-histidine degradation into L-glutamate in Thermotoga petrophila RKU-1

Class: Amino-acid degradation. Proteins placed by automatic annotation (unreviewed entries).

Other members. Genes: Tpet_0084 (A5IIU0)
